# Cobalamin transport and metabolism - Pseudomonas batumici
KEGG pathway pbam04980
Organism: Pseudomonas batumici (Prokaryotes > Bacteria > other Gammaproteobacteria > Pseudomonas)
Projected from a reference pathway through KEGG orthologs, so not all of it need apply to this organism.
Only part of this genome's gene assignments is listed here.
Class: Organismal Systems > Digestive system

Genes
- metH (NUH87_03115): 5-methyltetrahydrofolate--homocysteine methyltransferase [K00548; EC 2.1.1.13]
